# Progesterone-mediated oocyte maturation - Pogoniulus pusillus (red-fronted tinkerbird)
KEGG pathway ppus04914
Organism: Pogoniulus pusillus (red-fronted tinkerbird) (Eukaryotes > Animals > Birds > other Telluraves)
Projected from a reference pathway through KEGG orthologs, so not all of it need apply to this organism.
Only part of this genome's gene assignments is listed here.
Class: Organismal Systems > Endocrine system

[Interactions and regulation (reference wiring, genes placed by orthology)]
SPDYA activates CDK1.
Progesterone activates PGR.
PGR activates PIK3CB group (PIK3CB, PIK3CA, PIK3CD, PIK3R1, PIK3R3, PIK3R2) and MAPK8 group (MAPK8, MAPK10, MAPK9, MAPK11, MAPK12, MAPK13, MAPK14).
GNAI1/GNAI2/GNAI3 inhibits ADCY1 group (ADCY1, ADCY2, ADCY3, ADCY5, ADCY7, ADCY8, ADCY9).
ADCY1 group is linked to PRKACB/135174568 [PKA] via 3',5'-Cyclic AMP.
AURKA activates CPEB3 group (CPEB3, CPEB2, CPEB1, CPEB4) by phosphorylation.
HSP90AA1 activates MOS.
MOS activates MAP2K1 by phosphorylation.
MAP2K1 activates MAPK1 by phosphorylation.
MAPK1 activates RPS6KA3 group (RPS6KA3, RPS6KA2, RPS6KA6, RPS6KA1) by phosphorylation.
RPS6KA3 group activates BUB1 by phosphorylation.
BUB1 acts indirectly on MAD1L1/MAD2L1/MAD2L2.
MAD1L1/MAD2L1/MAD2L2 inhibits FZR1.
FZR1 acts indirectly on ANAPC1 group (ANAPC1, ANAPC2, CDC27, ANAPC4, ANAPC5, CDC16, ANAPC7, CDC23, ANAPC10, ANAPC11, CDC26, ANAPC13, ANAPC15, ANAPC16).
PLK1 activates CDC25B/CDC25A by phosphorylation.
CDC25B/CDC25A activates CDK1 by dephosphorylation.
INS activates IGF1R.
IGF1R acts indirectly on PIK3CB group and KRAS.
PIK3CB group is linked to AKT3/AKT1 via Phosphatidylinositol-3,4,5-trisphosphate/1-Phosphatidyl-1D-myo-inositol 3,4-bisphosphate.
AKT3/AKT1 activates PDE3B by phosphorylation.
KRAS activates BRAF/RAF1.
IGF1 activates IGF1R.

[Genes]
PIK3CB (135187065): phosphatidylinositol-4,5-bisphosphate 3-kinase catalytic subunit alpha/beta/delta [K00922; EC 2.7.1.153]
PIK3CA (135187174): phosphatidylinositol-4,5-bisphosphate 3-kinase catalytic subunit alpha/beta/delta [K00922; EC 2.7.1.153]
PIK3CD (135190655): phosphatidylinositol-4,5-bisphosphate 3-kinase catalytic subunit alpha/beta/delta [K00922; EC 2.7.1.153]
CDK1 (135176258): cyclin-dependent kinase 1 [K02087; EC 2.7.11.22, 2.7.11.23]
BUB1 (135176712): checkpoint serine/threonine-protein kinase [K02178; EC 2.7.11.1]
MAD2L1 (135178726): mitotic spindle assembly checkpoint protein MAD2 [K02537]
CPEB3 (135176059): cytoplasmic polyadenylation element-binding protein [K02602]
CPEB2 (135179514): cytoplasmic polyadenylation element-binding protein [K02602]
CPEB1 (135182762): cytoplasmic polyadenylation element-binding protein [K02602]
CPEB4 (135185257): cytoplasmic polyadenylation element-binding protein [K02602]
PIK3R1 (135173696): phosphoinositide-3-kinase regulatory subunit alpha/beta/delta [K02649]
PIK3R3 (135177530): phosphoinositide-3-kinase regulatory subunit alpha/beta/delta [K02649]
PIK3R2 (135192253): phosphoinositide-3-kinase regulatory subunit alpha/beta/delta [K02649]
ANAPC1 (135176709): anaphase-promoting complex subunit 1 [K03348]
ANAPC2 (135190000): anaphase-promoting complex subunit 2 [K03349]
CDC27 (135191971): anaphase-promoting complex subunit 3 [K03350]
ANAPC4 (135179471): anaphase-promoting complex subunit 4 [K03351]
ANAPC5 (135188896): anaphase-promoting complex subunit 5 [K03352]
CDC16 (135175493): anaphase-promoting complex subunit 6 [K03353]
ANAPC7 (135188764): anaphase-promoting complex subunit 7 [K03354]
CDC23 (135185191): anaphase-promoting complex subunit 8 [K03355]
ANAPC10 (135178556): anaphase-promoting complex subunit 10 [K03357]
ANAPC11 (135179259): anaphase-promoting complex subunit 11 [K03358]
CDC26 (135189996): anaphase-promoting complex subunit 12 [K03359]
FZR1 (135192329): cell division cycle 20-like protein 1, cofactor of APC complex [K03364]
HSP90AA1 (135190145): molecular chaperone HtpG [K04079]
135174568: protein kinase A [K04345; EC 2.7.11.11]
PRKACB (135177621): protein kinase A [K04345; EC 2.7.11.11]
BRAF (135181957): B-Raf proto-oncogene serine/threonine-protein kinase [K04365; EC 2.7.11.1]
RAF1 (135182335): RAF proto-oncogene serine/threonine-protein kinase [K04366; EC 2.7.11.1]
MOS (135189854): proto-oncogene serine/threonine-protein kinase mos [K04367; EC 2.7.11.1]
MAP2K1 (135183102): mitogen-activated protein kinase kinase 1 [K04368; EC 2.7.12.2]
MAPK1 (135188943): mitogen-activated protein kinase 1/3 [K04371; EC 2.7.11.24]
RPS6KA3 (135179913): ribosomal protein S6 kinase alpha-1/2/3/6 [K04373; EC 2.7.11.1]
RPS6KA2 (135183434): ribosomal protein S6 kinase alpha-1/2/3/6 [K04373; EC 2.7.11.1]
RPS6KA6 (135183771): ribosomal protein S6 kinase alpha-1/2/3/6 [K04373; EC 2.7.11.1]
RPS6KA1 (135190718): ribosomal protein S6 kinase alpha-1/2/3/6 [K04373; EC 2.7.11.1]
MAPK8 (135176115): mitogen-activated protein kinase 8/9/10 (c-Jun N-terminal kinase) [K04440; EC 2.7.11.24]
MAPK10 (135178601): mitogen-activated protein kinase 8/9/10 (c-Jun N-terminal kinase) [K04440; EC 2.7.11.24]
MAPK9 (135185397): mitogen-activated protein kinase 8/9/10 (c-Jun N-terminal kinase) [K04440; EC 2.7.11.24]
MAPK11 (135174823): p38 MAP kinase [K04441; EC 2.7.11.24]
MAPK12 (135174825): p38 MAP kinase [K04441; EC 2.7.11.24]
MAPK13 (135191506): p38 MAP kinase [K04441; EC 2.7.11.24]
MAPK14 (135191508): p38 MAP kinase [K04441; EC 2.7.11.24]
AKT3 (135183535): RAC serine/threonine-protein kinase [K04456; EC 2.7.11.1]
AKT1 (135185586): RAC serine/threonine-protein kinase [K04456; EC 2.7.11.1]
INS (135186308): insulin [K04526]
GNAI1 (135174904): guanine nucleotide-binding protein G(i) subunit alpha [K04630]
GNAI2 (135182482): guanine nucleotide-binding protein G(i) subunit alpha [K04630]
GNAI3 (135191474): guanine nucleotide-binding protein G(i) subunit alpha [K04630]
IGF1R (135183148): insulin-like growth factor 1 receptor [K05087; EC 2.7.10.1]
IGF1 (135181930): insulin-like growth factor 1 [K05459]
CDC25B (135179438): M-phase inducer phosphatase 2 [K05866; EC 3.1.3.48]
CCNA2 (135178740): cyclin-A [K06627]
CCNA1 (135191151): cyclin-A [K06627]
PLK1 (135180675): polo-like kinase 1 [K06631; EC 2.7.11.21]
CDC25A (135185614): M-phase inducer phosphatase 1 [K06645; EC 3.1.3.48]
MAD1L1 (135180866): mitotic spindle assembly checkpoint protein MAD1 [K06679]
KRAS (135181634): GTPase KRas [K07827]
ADCY1 (135189387): adenylate cyclase 1 [K08041; EC 4.6.1.1]
ADCY2 (135184962): adenylate cyclase 2 [K08042; EC 4.6.1.1]
ADCY3 (135177016): adenylate cyclase 3 [K08043; EC 4.6.1.1]
ADCY5 (135182654): adenylate cyclase 5 [K08045; EC 4.6.1.1]
ADCY7 (135184510): adenylate cyclase 7 [K08047; EC 4.6.1.1]
ADCY8 (135181270): adenylate cyclase 8 [K08048; EC 4.6.1.1]
ADCY9 (135180713): adenylate cyclase 9 [K08049; EC 4.6.1.1]
PGR (135189762): progesterone receptor [K08556]
SPDYA (135186565): speedy [K08694]
STK10 (135185241): serine/threonine kinase 10 [K08837; EC 2.7.11.1]
AURKA (135188144): aurora kinase A [K11481; EC 2.7.11.1]
ANAPC13 (135187150): anaphase-promoting complex subunit 13 [K12456]
PDE3B (135186168): cGMP-inhibited 3',5'-cyclic phosphodiesterase B [K13296; EC 3.1.4.17]
MAD2L2 (135190432): mitotic spindle assembly checkpoint protein MAD2B [K13728]
CCNB2 (135182912): G2/mitotic-specific cyclin-B2 [K21770]
CCNB3 (135183901): G2/mitotic-specific cyclin-B3 [K21771]
ANAPC15 (135175810): anaphase-promoting complex subunit 15 [K25228]
ANAPC16 (135176204): anaphase-promoting complex subunit 16 [K25229]
